CDP-diacylglycerol biosynthesis in Pseudobacteriovorax antillogorgiicola

Class: Phospholipid metabolism. Proteins placed by automatic annotation (unreviewed entries).

Sub-pathway: CDP-diacylglycerol from sn-glycerol 3-phosphate
Step 1 of 3: glycerol-3-phosphate 1-O-acyltransferase (EC 2.3.1.15). Genes: SAMN06296036_11420 (A0A1Y6C514)
  sn-glycerol 3-phosphate + an acyl-CoA = a 1-acyl-sn-glycero-3-phosphate + CoA [RHEA:15325]
Step 3 of 3: phosphatidate cytidylyltransferase (EC 2.7.7.41). Genes: SAMN06296036_10119 (A0A1Y6B232)
  a 1,2-diacyl-sn-glycero-3-phosphate + CTP + H(+) = a CDP-1,2-diacyl-sn-glycerol + diphosphate [RHEA:16229]
